Pentose phosphate pathway in Arenibacter nanhaiticus

Class: Carbohydrate degradation. Proteins placed by automatic annotation (unreviewed entries).

Sub-pathway: D-ribose 5-phosphate from D-ribulose 5-phosphate (non-oxidative stage)
Step 1 of 1: ribose-5-phosphate isomerase (EC 5.3.1.6). Genes: rpiA (SAMN04487911_10650, A0A1M6E6Z7)
  aldehydo-D-ribose 5-phosphate = D-ribulose 5-phosphate [RHEA:14657]

Sub-pathway: D-glyceraldehyde 3-phosphate and beta-D-fructose 6-phosphate from D-ribose 5-phosphate and D-xylulose 5-phosphate (non-oxidative stage)
Step 2 of 3: transaldolase (EC 2.2.1.2). Genes: tal (SAMN04487911_1106, A0A1M6G2Y1)
  D-sedoheptulose 7-phosphate + D-glyceraldehyde 3-phosphate = D-erythrose 4-phosphate + beta-D-fructose 6-phosphate [RHEA:17053]

Sub-pathway: D-ribulose 5-phosphate from D-glucose 6-phosphate (oxidative stage)
Step 1 of 3: glucose-6-phosphate dehydrogenase (NADP(+)) (EC 1.1.1.49); glucose-6-phosphate dehydrogenase [NAD(P)(+)] (EC 1.1.1.363). Genes: zwf (SAMN04487911_106113, A0A1M6ED06)
  D-glucose 6-phosphate + NADP(+) = 6-phospho-D-glucono-1,5-lactone + NADPH + H(+) [RHEA:15841]
Step 2 of 3: 6-phosphogluconolactonase (EC 3.1.1.31). Genes: pgl (SAMN04487911_106114, A0A1M6ED26)
  6-phospho-D-glucono-1,5-lactone + H2O = 6-phospho-D-gluconate + H(+) [RHEA:12556]
Step 3 of 3: phosphogluconate dehydrogenase (NADP(+)-dependent, decarboxylating) (EC 1.1.1.44). Genes: SAMN04487911_106112 (A0A1M6EDC2)
  6-phospho-D-gluconate + NADP(+) = D-ribulose 5-phosphate + CO2 + NADPH [RHEA:10116]
